Ubiquinone and other terpenoid-quinone biosynthesis - Aequorivita sublithincola
KEGG pathway asl00130
Organism: Aequorivita sublithincola (Prokaryotes > Bacteria > Bacteroidota > Aequorivita)
Projected from a reference pathway through KEGG orthologs, so not all of it need apply to this organism.
Class: Metabolism > Metabolism of cofactors and vitamins

Ubiquinone (UQ), also called coenzyme Q, and plastoquinone (PQ) are electron carriers in oxidative phosphorylation and photosynthesis, respectively. The quinoid nucleus of ubiquinone is derived from the shikimate pathway; 4-hydroxybenzoate is directly formed from chorismate in bacteria, while it can be formed from either chorismate or tyrosine in yeast. The following biosynthesis of terpenoid moiety involves reactions of prenylation, decarboxylation, and three hydroxylations alternating with three methylations. The order of these reactions are somewhat different between bacteria and yeast. Phylloquinone (vitamin K1), menaquinone (vitamin K2), and tocopherol (vitamin E) are fat-soluble vitamins. Phylloquinone is a compound present in all photosynthetic plants serving as a cofactor for photosystem I-mediated electron transport. Menaquinone is an obligatory component of the electron-transfer pathway in bacteria.

## Menaquinone biosynthesis, chorismate (+ polyprenyl-PP) => menaquinol (module M00116, partly present)
1) Chorismate <=> Isochorismate (R01717, EC 5.4.4.2). Catalysed by isochorismate synthase: Aeqsu_2583.
2) Isochorismate => 2-Succinyl-5-enolpyruvyl-6-hydroxy-3-cyclohexene-1-carboxylate. Isochorismate + 2-Oxoglutarate <=> 2-Succinyl-5-enolpyruvyl-6-hydroxy-3-cyclohexene-1-carboxylate + CO2 (R08165, EC 2.2.1.9). Catalysed by 2-succinyl-5-enolpyruvyl-6-hydroxy-3-cyclohexene-1-carboxylate synthase: Aeqsu_2584.
3) 2-Succinyl-5-enolpyruvyl-6-hydroxy-3-cyclohexene-1-carboxylate => (1R,6R)-6-Hydroxy-2-succinylcyclohexa-2,4-diene-1-carboxylate. Reaction R08166. No gene is listed for this step.
4) (1R,6R)-6-Hydroxy-2-succinylcyclohexa-2,4-diene-1-carboxylate => 2-Succinylbenzoate. 2-Succinylbenzoate + H2O <=> (1R,6R)-6-Hydroxy-2-succinylcyclohexa-2,4-diene-1-carboxylate (R04031, EC 4.2.1.113). Catalysed by o-succinylbenzoate synthase: Aeqsu_2352.
5) 2-Succinylbenzoate => 2-Succinylbenzoyl-CoA. ATP + 2-Succinylbenzoate + CoA <=> AMP + Diphosphate + 2-Succinylbenzoyl-CoA (R04030, EC 6.2.1.26). Catalysed by o-succinylbenzoate---CoA ligase: Aeqsu_2354.
6) 2-Succinylbenzoyl-CoA <=> 1,4-Dihydroxy-2-naphthoyl-CoA. 2-Succinylbenzoyl-CoA <=> 1,4-Dihydroxy-2-naphthoyl-CoA + H2O (R07263, EC 4.1.3.36). Catalysed by naphthoate synthase: Aeqsu_2589.
7) 1,4-Dihydroxy-2-naphthoyl-CoA => 1,4-Dihydroxy-2-naphthoate. 1,4-Dihydroxy-2-naphthoyl-CoA + H2O <=> 1,4-Dihydroxy-2-naphthoate + CoA (R07262, EC 3.1.2.28). Catalysed by 1,4-dihydroxy-2-naphthoyl-CoA hydrolase: Aeqsu_2582.
8) 1,4-Dihydroxy-2-naphthoate + all-trans-Polyprenyl diphosphate => Demethylmenaquinol. all-trans-Polyprenyl diphosphate + 1,4-Dihydroxy-2-naphthoate <=> Demethylmenaquinol + Diphosphate + CO2 (R10757, EC 2.5.1.74). Catalysed by 1,4-dihydroxy-2-naphthoate polyprenyltransferase: Aeqsu_2350.
9) Demethylmenaquinol => Menaquinol. Demethylmenaquinol + S-Adenosyl-L-methionine <=> Menaquinol + S-Adenosyl-L-homocysteine (R09736, EC 2.1.1.163). Catalysed by demethylmenaquinone methyltransferase / 2-methoxy-6-polyprenyl-1,4-benzoquinol methylase: Aeqsu_0524.

## Further reactions
- 2-Methoxy-6-all-trans-polyprenyl-1,4-benzoquinol => 5-Methoxy-2-methyl-3-(all-trans-polyprenyl)benzene-1,4-diol. S-Adenosyl-L-methionine + 2-Methoxy-6-all-trans-polyprenyl-1,4-benzoquinol <=> S-Adenosyl-L-homocysteine + 5-Methoxy-2-methyl-3-(all-trans-polyprenyl)benzene-1,4-diol (R09737, EC 2.1.1.201). Catalysed by demethylmenaquinone methyltransferase / 2-methoxy-6-polyprenyl-1,4-benzoquinol methylase: Aeqsu_0524.
- 3-(4-Hydroxyphenyl)pyruvate => Homogentisate. 3-(4-Hydroxyphenyl)pyruvate + Oxygen <=> Homogentisate + CO2 (R02521, EC 1.13.11.27). Catalysed by 4-hydroxyphenylpyruvate dioxygenase: Aeqsu_1494.
- 2-Polyprenyl-6-methoxy-1,4-benzoquinone + S-Adenosyl-L-methionine <=> 2-Polyprenyl-3-methyl-6-methoxy-1,4-benzoquinone + S-Adenosyl-L-homocysteine (R08774). Catalysed by demethylmenaquinone methyltransferase / 2-methoxy-6-polyprenyl-1,4-benzoquinol methylase: Aeqsu_0524.

## Compounds on the reference map, across all species
L-Tyrosine; 4-Hydroxybenzoate; p-Coumaroyl-CoA; Chorismate; Geranyl diphosphate; Geranylgeranyl diphosphate; Ubiquinol; trans-Cinnamate; Homogentisate; 4-Coumarate; Menaquinone; Isochorismate; 3-(4-Hydroxyphenyl)pyruvate; Phylloquinone; alpha-Tocopherol; gamma-Tocopherol; 2-Succinylbenzoate; 4-Hydroxybenzoyl-CoA; 2-Succinylbenzoyl-CoA; Phylloquinol; 1,4-Dihydroxy-2-naphthoate; (R)-3-(4-Hydroxyphenyl)lactate; 4-(beta-D-Glucosyloxy)benzoate; all-trans-Nonaprenyl diphosphate; Phytyl diphosphate; 2-Polyprenylphenol; (1R,6R)-6-Hydroxy-2-succinylcyclohexa-2,4-diene-1-carboxylate; Menaquinol; all-trans-Polyprenyl diphosphate; 4-Hydroxy-3-polyprenylbenzoate; Vitamin K1 epoxide; Spirodilactone; Geranylhydroquinone; 2-Phytyl-1,4-naphthoquinone; delta-Tocopherol; beta-Tocopherol; alpha-Tocotrienol; beta-Tocotrienol; gamma-Tocotrienol; delta-Tocotrienol; 1,4-Dihydroxy-2-naphthoyl-CoA; 2-Methyl-6-phytylquinol; 2,3-Dimethyl-5-phytylquinol; 2-Succinyl-5-enolpyruvyl-6-hydroxy-3-cyclohexene-1-carboxylate; Plastoquinol-9; Futalosine; Dehypoxanthine futalosine; Cyclic dehypoxanthine futalosine; 1,4-Dihydroxy-6-naphthoate; Shikonin; 2-Polyprenyl-6-hydroxyphenol; 2-Polyprenyl-6-methoxyphenol; 3,4-Dihydroxy-5-polyprenylbenzoate; 3-Methoxy-4-hydroxy-5-polyprenylbenzoate; 2-Methyl-6-solanyl-1,4-benzoquinol; Geranyl-hydroxybenzoate; 3''-Hydroxy-geranylhydroquinone; Deoxyshikonin; Dihydroechinofuran; Dihydroshikonofuran; Demethylmenaquinol; 2-Methoxy-6-all-trans-polyprenyl-1,4-benzoquinol; 5-Methoxy-2-methyl-3-(all-trans-polyprenyl)benzene-1,4-diol; 2,3-Epoxymenaquinone; 6-Geranylgeranyl-2-methylbenzene-1,4-diol; 6-Geranylgeranyl-2,3-dimethylbenzene-1,4-diol; 3-[(1-Carboxyvinyl)oxy]benzoate; 6-Amino-6-deoxyfutalosine; Demethylphylloquinol; 3-Demethylubiquinol; 2-Carboxy-1,4-naphthoquinone

## Related pathways
- Oxidative phosphorylation; Phenylalanine, tyrosine and tryptophan biosynthesis; Terpenoid backbone biosynthesis
